Organism: Legionella micdadei ATCC 33218, genome GCF_000953635.1 (Gammaproteobacteria); 7 of 7 orthologous groups of one pathway present.

- DotC, Type IVB secretion/DNA transfer system protein DotC/TraI (COG6034): LMI_RS12935 (WP_045100159.1, 315 aa)
- DotD, Type IVB secretion/DNA transfer system protein DotD (COG6035): LMI_RS12930 (WP_045100158.1, 162 aa)
- DotE, Type IVB secretion/DNA transfer system protein DotE/IcmC (COG6036): LMI_RS03745 (WP_045098596.1, 177 aa), LMI_RS11695 (WP_045100744.1, 127 aa), LMI_RS11700 (WP_045099962.1, 191 aa)
- DotF, Type IVB secretion/DNA transfer system protein DotF/IcmG (COG6037): LMI_RS11705 (WP_045099963.1, 275 aa)
- DotG, Type IVB secretion/DNA transfer system protein DotG/IcmE, contains pentapeptide repeats (COG1357): LMI_RS11710 (WP_045099964.1, 1083 aa), LMI_RS14955 (WP_052679563.1, 534 aa)
- DotH, Type IVB secretion/DNA transfer system protein DotH/IcmK, contains pentapeptide repeats (COG6038): LMI_RS11715 (WP_045099965.1, 363 aa)
- DotN, Type IVB secretion/DNA transfer system protein DotN/IcmJ (COG6039): LMI_RS11690 (WP_045099961.1, 210 aa)

Pathway or system: Type IVB secretion/DNA transfer system.
